Type IV secretion system in Nocardiopsis alba ATCC BAA-2165

Genome GCF_000294515.1 (Actinomycetota); 2 of 18 orthologous groups present.

- VirB4, Type IV secretion system ATPase VirB4 (COG3451): B005_RS13360 (WP_014909395.1, 818 aa)
- VirD4, Type IV secretion/DNA transfer system ATPase VirD4/TraG/TraD (COG3505): B005_RS13455 (WP_014912821.1, 464 aa)
Not found in this genome: VirB1 (COG6031), VirB2 (COG3838), VirB3 (COG3702), VirB5 (COG6032), VirB6 (COG3704), VirB7 (COG6033), VirB8 (COG3736), VirB9 (COG3504), VirB10 (COG2948), VirB11 (COG0630), VirD2 (COG3843), VirJ (COG3946), TraF (COG4959), TrbD (COG5268), TrbF (COG3701), TrbL (COG3846)
